Organism: Mus musculus (translated from human by orthology)
Evidence: text mining, prediction, high-throughput screens or automatic expansion of pathway diagrams; not curated as such by hand

Text-mined or predicted regulation:
- E2f4 (Transcription factor E2F4) regulates transcription of [this gene product] [HTRIdb, PAZAR, DoRothEA confidence D; PMID 17531812]
- Transcription factors without a cited paper, each regulates transcription of [this gene product]: Brf2, Srebf1 [ReMap, DoRothEA confidence D]; Egr1, Ets1, Foxa1, Hnf4a, Mitf, Runx1, Stat1 [PAZAR, DoRothEA confidence D]; Myc [ENCODE-proximal]

Target: Gtf3c2
Identifier: Q8BL74
Protein name: General transcription factor 3C polypeptide 2